One subsystem of EMBL GEMs Virgibacillus alimentarius J18T, a genome-scale metabolic model of Virgibacillus alimentarius J18T: 3 reactions and 1 gene.
The model file names no subsystems; reactions are grouped by the subsystem or pathway that their identifiers have in BiGG, VMH, KEGG or MetaCyc, so a group may be only a fragment of its pathway.

1. HSDx, EC 1.1.1.3
   L-Homoserine + NAD+ <=> L-Aspartate 4-semialdehyde + H+ + NADH  (cytosol)

2. L-allo-Threonine Aldolase, EC 4.1.2.5
   L-Allo-threonine => Acetaldehyde + Glycine  (cytosol)
   Genes: WP_029267028.1

3. Threonine aldolase, EC 4.1.2.5
   L-Threonine => Acetaldehyde + Glycine  (cytosol)
   Genes: WP_029267028.1

Subsystem: Glycine, serine, alanine, and threonine metabolism